Porphyrin metabolism - Mycobacterium florentinum
KEGG pathway mfj00860
Organism: Mycobacterium florentinum (Prokaryotes > Bacteria > Actinomycetota > Mycobacterium)
Genes are placed on KEGG's reference pathway by orthology. The organism may not use every step.
Class: Metabolism > Metabolism of cofactors and vitamins

Porphyrins are a group of chemical compounds with the backbone ring structure consisting of four linked pyrrole units. Metal complexes of porphyrins, as well as those of corrinoids with the one-carbon shorter ring structure, play important biological roles. They include iron-containing heme, magnesium-containing chlorophyll, nickel-containing coenzyme F430 and cobalt-containing cobamide (such as vitamin B12 coenzyme) as shown in this map.

## Cobalamin biosynthesis, cobyrinate a,c-diamide => cobalamin (module M00122, complete in this genome)
(1) Cob(II)yrinate a,c diamide => Adenosyl cobyrinate a,c diamide. 2 ATP + 2 Cob(II)yrinate a,c diamide + [Reduced NADPH---hemoprotein reductase] <=> 2 Triphosphate + 2 Adenosyl cobyrinate a,c diamide + [Oxidized NADPH---hemoprotein reductase] (R12184, EC 2.5.1.17). Catalysed by cob(I)alamin adenosyltransferase: MFLOJ_50090; cob(I)alamin adenosyltransferase: cobO (MFLOJ_15690).
(2) Adenosyl cobyrinate a,c diamide => Adenosyl cobyrinate hexaamide. Adenosyl cobyrinate a,c diamide + 4 L-Glutamine + 4 ATP + 4 H2O <=> Adenosyl cobyrinate hexaamide + 4 L-Glutamate + 4 Orthophosphate + 4 ADP (R05225, EC 6.3.5.10). Catalysed by adenosylcobyric acid synthase: cobQ (MFLOJ_15990).
(3) Adenosyl cobyrinate hexaamide => Adenosyl cobinamide. ATP + Adenosyl cobyrinate hexaamide + (R)-1-Aminopropan-2-ol <=> ADP + Orthophosphate + Adenosyl cobinamide (R07302, EC 6.3.1.10). Catalysed by adenosylcobinamide-phosphate synthase: cobD (MFLOJ_00650).
(4) Adenosyl cobinamide => Adenosyl cobinamide phosphate. Adenosyl cobinamide + ATP <=> Adenosyl cobinamide phosphate + ADP (R05221, EC 2.7.1.156). Catalysed by adenosylcobinamide kinase / adenosylcobinamide-phosphate guanylyltransferase: cobU (MFLOJ_01110). Alternatively: Adenosyl cobinamide + GTP <=> Adenosyl cobinamide phosphate + GDP (R06558, EC 2.7.1.156). Catalysed by adenosylcobinamide kinase / adenosylcobinamide-phosphate guanylyltransferase: cobU.
Alternative to steps 3-4: Adenosyl cobyrinate hexaamide => Adenosyl cobinamide phosphate. Adenosyl cobyrinate hexaamide + D-1-Aminopropan-2-ol O-phosphate + ATP <=> Adenosyl cobinamide phosphate + ADP + Orthophosphate (R06529, EC 6.3.1.10). Catalysed by adenosylcobinamide-phosphate synthase: cobD.
(5) Adenosyl cobinamide phosphate => Adenosine-GDP-cobinamide. Adenosyl cobinamide phosphate + GTP <=> Adenosine-GDP-cobinamide + Diphosphate (R05222, EC 2.7.7.62). Catalysed by adenosylcobinamide kinase / adenosylcobinamide-phosphate guanylyltransferase: cobU.
(6) New starting compound: Dimethylbenzimidazole => N1-(5-Phospho-alpha-D-ribosyl)-5,6-dimethylbenzimidazole. Nicotinate D-ribonucleotide + Dimethylbenzimidazole <=> Nicotinate + N1-(5-Phospho-alpha-D-ribosyl)-5,6-dimethylbenzimidazole + H+ (R04148, EC 2.4.2.21). Catalysed by nicotinate-nucleotide--dimethylbenzimidazole phosphoribosyltransferase: cobT (MFLOJ_01100).
(7) N1-(5-Phospho-alpha-D-ribosyl)-5,6-dimethylbenzimidazole => alpha-Ribazole. N1-(5-Phospho-alpha-D-ribosyl)-5,6-dimethylbenzimidazole + H2O <=> alpha-Ribazole + Orthophosphate (R04594, EC 3.1.3.73). Catalysed by ribonuclease H / adenosylcobalamin/alpha-ribazole phosphatase: MFLOJ_00740.
(8) Adenosine-GDP-cobinamide + alpha-Ribazole => Cobamide coenzyme. Cobamide coenzyme + GMP <=> Adenosine-GDP-cobinamide + alpha-Ribazole (R05223, EC 2.7.8.26). Catalysed by adenosylcobinamide-GDP ribazoletransferase: cobS (MFLOJ_01090).

## Heme biosynthesis, bacteria, glutamyl-tRNA => coproporphyrin III => heme (module M00926, complete in this genome)
(1) L-Glutamyl-tRNA(Glu) => (S)-4-Amino-5-oxopentanoate. L-Glutamyl-tRNA(Glu) + NADPH + H+ <=> (S)-4-Amino-5-oxopentanoate + tRNA(Glu) + NADP+ (R04109, EC 1.2.1.70). Catalysed by glutamyl-tRNA reductase: hemA (MFLOJ_27450).
(2) (S)-4-Amino-5-oxopentanoate => 5-Aminolevulinate. 5-Aminolevulinate <=> (S)-4-Amino-5-oxopentanoate (R02272, EC 5.4.3.8). Catalysed by glutamate-1-semialdehyde 2,1-aminomutase: hemL (MFLOJ_27270).
(3) 5-Aminolevulinate => Porphobilinogen. 2 5-Aminolevulinate <=> Porphobilinogen + 2 H2O (R00036, EC 4.2.1.24). Catalysed by porphobilinogen synthase: hemB (MFLOJ_27410).
(4) Porphobilinogen => Hydroxymethylbilane. 4 Porphobilinogen + H2O <=> Hydroxymethylbilane + 4 Ammonia (R00084, EC 2.5.1.61). Catalysed by hydroxymethylbilane synthase: hemC (MFLOJ_27430).
(5) Hydroxymethylbilane => Uroporphyrinogen III. Hydroxymethylbilane <=> Uroporphyrinogen III + H2O (R03165, EC 4.2.1.75). Catalysed by uroporphyrinogen-III synthase: MFLOJ_30440; uroporphyrinogen III methyltransferase / synthase: hemD (MFLOJ_27420).
(6) Uroporphyrinogen III => Coproporphyrinogen III. Uroporphyrinogen III <=> Coproporphyrinogen III + 4 CO2 (R03197, EC 4.1.1.37). Catalysed by uroporphyrinogen decarboxylase: hemE (MFLOJ_13990).
(7) Coproporphyrinogen III => Coproporphyrin III. Coproporphyrinogen III + 3 Oxygen <=> Coproporphyrin III + 3 Hydrogen peroxide (R04178, EC 1.3.3.15). Catalysed by protoporphyrinogen/coproporphyrinogen III oxidase: hemY (MFLOJ_13980), MFLOJ_19570, MFLOJ_08610, MFLOJ_55990, hemG_1 (MFLOJ_56100), MFLOJ_56150, MFLOJ_56310, hemG_2 (MFLOJ_56330), MFLOJ_56560, hemG_3 (MFLOJ_57370), MFLOJ_57510, MFLOJ_56020.
(8) Coproporphyrin III => Fe-coproporphyrin III. Fe-coproporphyrin III + 2 H+ <=> Coproporphyrin III + Fe2+ (R11329, EC 4.99.1.9). Catalysed by protoporphyrin/coproporphyrin ferrochelatase: hemH (MFLOJ_11040).
(9) Fe-coproporphyrin III => Heme. Fe-coproporphyrin III + 2 Hydrogen peroxide <=> Heme + 2 CO2 + 4 H2O (R11522, EC 1.3.98.5). Catalysed by hydrogen peroxide-dependent heme synthase: MFLOJ_13970.

## Siroheme biosynthesis, glutamyl-tRNA => siroheme (module M00846, complete in this genome)
(1) L-Glutamyl-tRNA(Glu) => (S)-4-Amino-5-oxopentanoate. Reaction R04109 (hemA), as in step 1 of module M00926.
(2) (S)-4-Amino-5-oxopentanoate => 5-Aminolevulinate. Reaction R02272 (hemL), as in step 2 of module M00926.
(3) 5-Aminolevulinate => Porphobilinogen. Reaction R00036 (hemB), as in step 3 of module M00926.
(4) Porphobilinogen => Hydroxymethylbilane. Reaction R00084 (hemC), as in step 4 of module M00926.
(5) Hydroxymethylbilane => Uroporphyrinogen III. Reaction R03165 (MFLOJ_30440, hemD), as in step 5 of module M00926.
(6) Uroporphyrinogen III => Precorrin 2. 2 S-Adenosyl-L-methionine + Uroporphyrinogen III <=> 2 S-Adenosyl-L-homocysteine + Precorrin 2 (R03194, EC 2.1.1.107). Catalysed by uroporphyrin-III C-methyltransferase / precorrin-2 dehydrogenase / sirohydrochlorin ferrochelatase: cysG (MFLOJ_15670); uroporphyrinogen III methyltransferase / synthase: hemD.
(7) Precorrin 2 => Sirohydrochlorin. Precorrin 2 + NAD+ <=> Sirohydrochlorin + NADH + H+ (R03947, EC 1.3.1.76). Catalysed by uroporphyrin-III C-methyltransferase / precorrin-2 dehydrogenase / sirohydrochlorin ferrochelatase: cysG.
(8) Sirohydrochlorin => Siroheme. Siroheme + 2 H+ <=> Fe2+ + Sirohydrochlorin (R02864, EC 4.99.1.4). Catalysed by uroporphyrin-III C-methyltransferase / precorrin-2 dehydrogenase / sirohydrochlorin ferrochelatase: cysG.

## Cobalamin biosynthesis, aerobic, uroporphyrinogen III => precorrin 2 => cobyrinate a,c-diamide (module M00925, partly present)
(1) Uroporphyrinogen III => Precorrin 2. Reaction R03194 (cysG, hemD), as in step 6 of module M00846.
(2) Precorrin 2 => Precorrin 3A. S-Adenosyl-L-methionine + Precorrin 2 <=> S-Adenosyl-L-homocysteine + Precorrin 3A + H+ (R03948, EC 2.1.1.130). Catalysed by precorrin-2 C20-methyltransferase / precorrin-3B C17-methyltransferase: cobIJ (MFLOJ_02700).
(3) Precorrin 3A => Precorrin 3B. Precorrin 3A + Oxygen + NADH + H+ <=> Precorrin 3B + NAD+ + H2O (R05217, EC 1.14.13.83). Catalysed by precorrin-3B synthase: cobG (MFLOJ_02720).
(4) Precorrin 3B => Precorrin 4. S-Adenosyl-L-methionine + Precorrin 3B <=> S-Adenosyl-L-homocysteine + Precorrin 4 (R05180, EC 2.1.1.131). Catalysed by precorrin-2 C20-methyltransferase / precorrin-3B C17-methyltransferase: cobIJ.
(5) Precorrin 4 => Precorrin 5. S-Adenosyl-L-methionine + Precorrin 4 <=> S-Adenosyl-L-homocysteine + Precorrin 5 (R05181, EC 2.1.1.133). Catalysed by precorrin-4/cobalt-precorrin-4 C11-methyltransferase: cobM (MFLOJ_02660).
(6) Precorrin 5 => Precorrin 6X. Precorrin 6X + Acetate + S-Adenosyl-L-homocysteine <=> Precorrin 5 + S-Adenosyl-L-methionine + H2O (R05219, EC 2.1.1.152). Catalysed by precorrin-6A synthase: cobF (MFLOJ_45580).
(7) Precorrin 6X => Precorrin 6Y. Precorrin 6Y + NADP+ <=> Precorrin 6X + NADPH + H+ (R05150, EC 1.3.1.54). Catalysed by precorrin-6A/cobalt-precorrin-6A reductase: cobK (MFLOJ_02670).
(8) Precorrin 6Y => Precorrin 8X. 2 S-Adenosyl-L-methionine + Precorrin 6Y <=> 2 S-Adenosyl-L-homocysteine + Precorrin 8X + CO2 (R05149, EC 2.1.1.132). Catalysed by precorrin-6B C5,15-methyltransferase / cobalt-precorrin-6B C5,C15-methyltransferase: cobL (MFLOJ_02650).
(9) Precorrin 8X <=> Hydrogenobyrinate (R05177, EC 5.4.99.61). Catalysed by precorrin-8X/cobalt-precorrin-8 methylmutase: cobH (MFLOJ_02710).
(10) Hydrogenobyrinate => Hydrogenobyrinate a,c diamide. Hydrogenobyrinate + 2 L-Glutamine + 2 ATP + 2 H2O <=> Hydrogenobyrinate a,c diamide + 2 Orthophosphate + 2 L-Glutamate + 2 ADP (R05224, EC 6.3.5.9). Catalysed by cobyrinic acid a,c-diamide synthase: cobB_1 (MFLOJ_15680).
(11) Hydrogenobyrinate a,c diamide => Cob(II)yrinate a,c diamide. Hydrogenobyrinate a,c diamide + Cobalt ion + ATP + H2O <=> Cob(II)yrinate a,c diamide + Orthophosphate + ADP + H+ (R05227, EC 6.6.1.2). Catalysed by cobaltochelatase CobN: cobN (MFLOJ_02750).

## Heme biosynthesis, plants and bacteria, glutamate => heme (module M00121, partly present)
(1) L-Glutamate => L-Glutamyl-tRNA(Glu). tRNA(Glu) + L-Glutamate + ATP <=> L-Glutamyl-tRNA(Glu) + Diphosphate + AMP (R05578, EC 6.1.1.17). Catalysed by glutamyl-tRNA synthetase: gltX (MFLOJ_17230).
(2) L-Glutamyl-tRNA(Glu) => (S)-4-Amino-5-oxopentanoate. Reaction R04109 (hemA), as in step 1 of module M00926.
(3) (S)-4-Amino-5-oxopentanoate => 5-Aminolevulinate. Reaction R02272 (hemL), as in step 2 of module M00926.
(4) 5-Aminolevulinate => Porphobilinogen. Reaction R00036 (hemB), as in step 3 of module M00926.
(5) Porphobilinogen => Hydroxymethylbilane. Reaction R00084 (hemC), as in step 4 of module M00926.
(6) Hydroxymethylbilane => Uroporphyrinogen III. Reaction R03165 (MFLOJ_30440, hemD), as in step 5 of module M00926.
(7) Uroporphyrinogen III => Coproporphyrinogen III. Reaction R03197 (hemE), as in step 6 of module M00926.
(8) Coproporphyrinogen III => Protoporphyrinogen IX. Reaction R03220 or R06895. No gene is listed for this step.
(9) Protoporphyrinogen IX => Protoporphyrin. Protoporphyrinogen IX + 3 Oxygen <=> Protoporphyrin + 3 Hydrogen peroxide (R03222, EC 1.3.3.4). Catalysed by protoporphyrinogen/coproporphyrinogen III oxidase: hemY, MFLOJ_19570, MFLOJ_08610, MFLOJ_55990, hemG_1, MFLOJ_56150, MFLOJ_56310, hemG_2, MFLOJ_56560, hemG_3, MFLOJ_57510, MFLOJ_56020.
(10) Protoporphyrin => Heme. Protoporphyrin + Fe2+ <=> Heme + 2 H+ (R00310, EC 4.98.1.1). Catalysed by protoporphyrin/coproporphyrin ferrochelatase: hemH.

## Further reactions
Cobalt-sirohydrochlorin => Cobalt-factor III. Cobalt-sirohydrochlorin + S-Adenosyl-L-methionine <=> Cobalt-factor III + S-Adenosyl-L-homocysteine (R05808, EC 2.1.1.151). Catalysed by precorrin-2 C20-methyltransferase / precorrin-3B C17-methyltransferase: cobIJ.
Cobalt-precorrin 4 => Cobalt-precorrin 5A. Cobalt-precorrin 4 + S-Adenosyl-L-methionine <=> Cobalt-precorrin 5A + S-Adenosyl-L-homocysteine (R05810, EC 2.1.1.271). Catalysed by precorrin-4/cobalt-precorrin-4 C11-methyltransferase: cobM.
Cobalt-precorrin 6 => Cobalt-dihydro-precorrin 6. Cobalt-precorrin 6 + NADH + H+ <=> Cobalt-dihydro-precorrin 6 + NAD+ (R05812, EC 1.3.1.106). Catalysed by precorrin-6A/cobalt-precorrin-6A reductase: cobK.
Cobalt-dihydro-precorrin 6 => Cobalt-precorrin 7. Cobalt-dihydro-precorrin 6 + S-Adenosyl-L-methionine <=> Cobalt-precorrin 7 + S-Adenosyl-L-homocysteine + CO2 (R07774, EC 2.1.1.196). Catalysed by precorrin-6B C5,15-methyltransferase / cobalt-precorrin-6B C5,C15-methyltransferase: cobL.
Cobalt-precorrin 7 => Cobalt-precorrin 8. Cobalt-precorrin 7 + S-Adenosyl-L-methionine <=> Cobalt-precorrin 8 + S-Adenosyl-L-homocysteine (R07775, EC 2.1.1.289). Catalysed by precorrin-6B C5,15-methyltransferase / cobalt-precorrin-6B C5,C15-methyltransferase: cobL.
Cobalt-precorrin 8 <=> Cobyrinate (R05814, EC 5.4.99.60). Catalysed by precorrin-8X/cobalt-precorrin-8 methylmutase: cobH.
Cobyrinate => Cob(II)yrinate a,c diamide. Cobyrinate + 2 L-Glutamine + 2 ATP + 2 H2O <=> Cob(II)yrinate a,c diamide + 2 L-Glutamate + 2 ADP + 2 Orthophosphate (R05815, EC 6.3.5.11). Catalysed by cobyrinic acid a,c-diamide synthase: cobB_1.
Cob(I)yrinate a,c diamide => Adenosyl cobyrinate a,c diamide. Cob(I)yrinate a,c diamide + ATP <=> Adenosyl cobyrinate a,c diamide + Triphosphate (R05220, EC 2.5.1.17). Catalysed by cob(I)alamin adenosyltransferase: MFLOJ_50090; cob(I)alamin adenosyltransferase: cobO.
Uroporphyrinogen I => Coproporphyrinogen I. Uroporphyrinogen I <=> Coproporphyrinogen I + 4 CO2 (R04972, EC 4.1.1.37). Catalysed by uroporphyrinogen decarboxylase: hemE.
Protoporphyrin => Magnesium protoporphyrin. ATP + Protoporphyrin + Magnesium cation + H2O <=> ADP + Orthophosphate + Magnesium protoporphyrin + 2 H+ (R03877, EC 6.6.1.1). Catalysed by magnesium chelatase subunit D: MFLOJ_15700; magnesium chelatase subunit I: MFLOJ_45760.
Fe2+ => Fe3+. Oxygen + 4 Fe2+ + 4 H+ <=> 4 Fe3+ + 2 H2O (R00078, EC 1.16.3.1). Catalysed by bacterioferritin: bfr (MFLOJ_05730); bacterioferritin B: bfrB (MFLOJ_36170); multicopper oxidase: mmcO (MFLOJ_43070).
Biliverdin => Bilirubin. Bilirubin + Oxidised coenzyme F420-(gamma-Glu)n <=> Biliverdin + Reduced coenzyme F420-(gamma-Glu)n (R12481, EC 1.3.98.-). Catalysed by F420H(2)-dependent biliverdin reductase: MFLOJ_02620.
Heme => Heme O. Heme + H2O + trans,trans-Farnesyl diphosphate <=> Heme O + Diphosphate (R07411, EC 2.5.1.141). Catalysed by heme o synthase: ctaB (MFLOJ_11380).
Heme O => Heme A. Heme O + H2O + 2 Acceptor <=> Heme A + 2 Reduced acceptor (R07412, EC 1.17.99.9). Catalysed by heme a synthase: MFLOJ_11340.
Cob(I)alamin => Cobamide coenzyme. ATP + Cob(I)alamin <=> Triphosphate + Cobamide coenzyme (R01492, EC 2.5.1.17). Catalysed by cob(I)alamin adenosyltransferase: MFLOJ_50090; cob(I)alamin adenosyltransferase: cobO.
Cobinamide => Adenosyl cobinamide. ATP + Cobinamide <=> Triphosphate + Adenosyl cobinamide (R07268, EC 2.5.1.17). Catalysed by cob(I)alamin adenosyltransferase: MFLOJ_50090; cob(I)alamin adenosyltransferase: cobO.

## Compounds on the reference map, across all species
L-Glutamate; Heme; Glycine; L-Threonine; Cobamide coenzyme; 5-Aminolevulinate; Bilirubin; Biliverdin; Cytochrome c; Cob(II)alamin; Siroheme; Cob(I)alamin; Porphobilinogen; Aquacob(III)alamin; Hydroxymethylbilane; Uroporphyrinogen III; Protoporphyrinogen IX; Hemoglobin; Chlorophyllide; Protoporphyrin; Precorrin 2; Uroporphyrin III; 4,5-Dioxopentanoate; Cyanocobalamin; Protochlorophyllide; L-Glutamyl-tRNA(Glu); Transferrin[Fe(II)]2; Dimethylbenzimidazole; Transferrin[Fe(III)]2; (R)-1-Aminopropan-2-ol; Coproporphyrinogen III; Aminoimidazole ribotide; Magnesium protoporphyrin; (S)-4-Amino-5-oxopentanoate; D-1-Aminopropan-2-ol O-phosphate; Magnesium protoporphyrin monomethyl ester; N1-(5-Phospho-alpha-D-ribosyl)-5,6-dimethylbenzimidazole; Chlorophyll a; Chlorophyll b; Uroporphyrinogen I; Uroporphyrin I; Coproporphyrinogen I; Coproporphyrin I; Coproporphyrin III; Precorrin 3A; Cobyrinate; Cobinamide; alpha-Ribazole; Coenzyme F430; Sirohydrochlorin; Apoferritin; Apotransferrin; Oxyhemoglobin; Myoglobin; Cytochrome a; Catalase; Peroxidase; (3Z)-Phycocyanobilin; Bilirubin beta-diglucuronide; L-Urobilinogen; I-Urobilinogen; D-Urobilinogen; L-Urobilin; Urobilin; D-Urobilin; Pheophytin a; Bacteriopheophytin; (3Z)-Phycoerythrobilin; (3Z)-Phytochromobilin; Precorrin 6Y; Precorrin 6X; Hydrogenobyrinate; Precorrin 3B; Precorrin 4; Precorrin 8X; Precorrin 5; Hydrogenobyrinate a,c diamide; Cob(II)yrinate a,c diamide; Cob(I)yrinate a,c diamide; Adenosyl cobyrinate a,c diamide; Adenosyl cobyrinate hexaamide; Adenosyl cobinamide; Adenosyl cobinamide phosphate; Adenosine-GDP-cobinamide; Bacteriochlorophyll a; Bacteriochlorophyll b; Cobalt-sirohydrochlorin; Cobalt-precorrin 4; Cobalt-precorrin 6; Cobalt-dihydro-precorrin 6; Cobalt-precorrin 8; 15,16-Dihydrobiliverdin; 13(1)-Hydroxy-magnesium-protoporphyrin IX 13-monomethyl ester; 13(1)-Oxo-magnesium-protoporphyrin IX 13-monomethyl ester; Divinylprotochlorophyllide; Divinyl chlorophyllide a; Divinylchlorophyll a; Zn-Bacteriochlorophyll a; L-Threonine O-3-phosphate; Fe2+; Fe3+; Heme A; Heme O; Cobalt-precorrin 5A; Cobalt-precorrin 5B; Cobalt-precorrin 7; 7(1)-Hydroxychlorophyllide a; Chlorophyllide b; Cobalt-factor III; Pheophorbide a; Red chlorophyll catabolite; Pyropheophorbide a; Primary fluorescent chlorophyll catabolite; 7(1)-Hydroxychlorophyll a; 3-Vinylbacteriochlorophyllide a; 3-Hydroxyethylbacteriochlorophyllide a; 3-Hydroxyethylchlorophyllide a; Bacteriochlorophyllide a; Bacteriochlorophyllide b; 8-Ethyl-12-methyl-3-vinylbacteriochlorophyllide d; Bacteriochlorophyllide d; Bacteriochlorophyllide c; Bacteriochlorophyll d; Bacteriochlorophyll c; Ferritin; 5-Oxo-delta-bilirubin; Geranylgeranyl bacteriochlorophyllide a; Fe-coproporphyrin III; 8,12-Diethyl-3-vinylbacteriochlorophyllide d; 12-Ethyl-8-propyl-3-vinylbacteriochlorophyllide d; 12-Ethyl-8-isobutyl-3-vinylbacteriochlorophyllide d; 8-Ethyl-12-methylbacteriochlorophyllide d; 8,12-Diethylbacteriochlorophyllide d; 12-Ethyl-8-propylbacteriochlorophyllide d; 12-Ethyl-8-isobutylbacteriochlorophyllide d; Geranylgeranyl bacteriochlorophyllide b; Nickel-sirohydrochlorin; Nickel-sirohydrochlorin a,c-diamide; 15,17(3)-Seco-F430-17(3)-acid; Bacteriochlorophyllide e; Biliverdin-IX-delta; Biliverdin-IX-beta; 5-Hydroxybenzimidazole; 12,18-Didecarboxysiroheme; Dihydro-heme d1; Heme d1; 5-Methoxybenzimidazole; 5-Methoxy-6-methylbenzimidazole

## Modules complete in this genome
Cobalamin biosynthesis, cobyrinate a,c-diamide => cobalamin (M00122)
Siroheme biosynthesis, glutamyl-tRNA => siroheme (M00846)
Heme biosynthesis, bacteria, glutamyl-tRNA => coproporphyrin III => heme (M00926)

## Related pathways
Purine metabolism; Alanine, aspartate and glutamate metabolism; Glycine, serine and threonine metabolism; Riboflavin metabolism
